Predicted complex EBF2-LILRA5-PADI6
Organism: Homo sapiens
Complex Portal accession: CPX-11553

Components:
- LILRA5 (Leukocyte immunoglobulin-like receptor subfamily A member 5, UniProt A6NI73)
- PADI6 (Inactive protein-arginine deiminase type-6, UniProt Q6TGC4)
- EBF2 (Transcription factor COE2, UniProt Q9HAK2)

hu.MAP: huMAP3_10223.1
Evidence: machine learning method evidence used in automatic assertion (ECO:0008004)